Organism: Mycolicibacterium flavescens. Proteins placed by automatic annotation (unreviewed entries).

Other members. Genes: BHQ18_25025 (A0A1E3RB25), acpP (BHQ18_06810, A0A1E3RMM0)

Pathway: fatty acid biosynthesis (lipid metabolism) in Mycolicibacterium flavescens.
